Chorismate biosynthesis in Chitinophaga cymbidii

Class: Metabolic intermediate biosynthesis. Proteins placed by automatic annotation (unreviewed entries).

Sub-pathway: chorismate from D-erythrose 4-phosphate and phosphoenolpyruvate
Step 3 of 7: 3-dehydroquinate dehydratase (EC 4.2.1.10). Genes: aroQ (CCY01nite_51380, A0A512RT53)
  3-dehydroquinate = 3-dehydroshikimate + H2O [RHEA:21096]
Step 5 of 7: shikimate kinase (EC 2.7.1.71). Genes: aroK (CCY01nite_30100, A0A512RM60)
  shikimate + ATP = 3-phosphoshikimate + ADP + H(+) [RHEA:13121]
Step 6 of 7: 3-phosphoshikimate 1-carboxyvinyltransferase (EC 2.5.1.19). Genes: aroA (CCY01nite_27660, A0A512RLD1)
  3-phosphoshikimate + phosphoenolpyruvate = 5-O-(1-carboxyvinyl)-3-phosphoshikimate + phosphate [RHEA:21256]
Step 7 of 7: chorismate synthase (EC 4.2.3.5). Genes: aroC (CCY01nite_27670, A0A512RLC7)
  5-O-(1-carboxyvinyl)-3-phosphoshikimate = chorismate + phosphate [RHEA:21020]
